Protoheme biosynthesis in Magnaporthiopsis poae ATCC 64411

Class: Porphyrin-containing compound metabolism. Proteins placed by automatic annotation (unreviewed entries).

Sub-pathway: protoheme from protoporphyrin-IX
Step 1 of 1: protoporphyrin ferrochelatase (EC 4.98.1.1). Genes: MAPG_05253 (A0A0C4DYX1)
  heme b + 2 H(+) = protoporphyrin IX + Fe(2+) [RHEA:22584]
